CTP biosynthesis via salvage pathway in Leucocoprinus leucothites

Class: Pyrimidine metabolism. Proteins placed by automatic annotation (unreviewed entries).

Sub-pathway: CTP from cytidine
Step 1 of 3: uridine/cytidine kinase (EC 2.7.1.48). Genes: D9756_003434 (A0A8H5G7F0)
  uridine + ATP = UMP + ADP + H(+) [RHEA:16825]
  cytidine + ATP = CMP + ADP + H(+) [RHEA:24674]
Step 1 of 3: uridine/cytidine kinase (EC 2.7.1.48). Genes: D9756_011556 (A0A8H5CLN1)
  cytidine + ATP = CMP + ADP + H(+) [RHEA:24674]
  uridine + ATP = UMP + ADP + H(+) [RHEA:16825]
